Fatty Acid Degradation in Bacillus niacini NBRC 15566
Subsystem of EMBL GEMs Bacillus niacini NBRC 15566, a genome-scale metabolic model of Bacillus niacini NBRC 15566. It holds 3 reactions and 9 genes.
The model file names no subsystems; reactions are grouped by the subsystem or pathway that their identifiers have in BiGG, VMH, KEGG or MetaCyc, so a group may be only a fragment of its pathway.

reaction | equation | compartment | EC | gene rule | PMID
ACOAD1: Acyl-CoA dehydrogenase (butanoyl-CoA) | Crotonoyl-CoA + H+ + NADH => Butanoyl-CoA + NAD+ | cytosol | 1.3.99.2 | WP_034673684.1 or WP_034677449.1 or WP_063253076.1 or WP_063254566.1 or WP_063254567.1 or WP_063254948.1 | -
ACOAD2: Acyl-CoA dehydrogenase (hexanoyl-CoA) | H+ + Trans-Hex-2-enoyl-CoA + NADH => Hexanoyl-CoA (n-C6:0CoA) + NAD+ | cytosol | 1.3.1.44 | WP_063254566.1 or WP_063254567.1 or WP_063254948.1 | -
FACOAL140: Fatty acid  CoA ligase  tetradecanoate | ATP + CoA + Tetradecanoate (n-C14:0) => AMP + Diphosphate + Tetradecanoyl-CoA (n-C14:0CoA) | cytosol | - | ACN6MT_RS11800 or WP_063251829.1 or WP_063253192.1 | -